L-glutamate biosynthesis via GLT pathway in Plasmodium knowlesi strain H

Class: Amino-acid biosynthesis. Proteins placed by automatic annotation (unreviewed entries).

Sub-pathway: L-glutamate from 2-oxoglutarate and L-glutamine (NAD(+) route)
Step 1 of 1: glutamate synthase (NADH) (EC 1.4.1.14). Genes: PKNH_0421900 (A0A384KUZ2)
  2 L-glutamate + NAD(+) = L-glutamine + 2-oxoglutarate + NADH + H(+) [RHEA:13753]
